Novobiocin biosynthesis - Shewanella sediminis
KEGG pathway sse00401
Organism: Shewanella sediminis (Prokaryotes > Bacteria > other Gammaproteobacteria > Shewanella)
Projected from a reference pathway through KEGG orthologs, so not all of it need apply to this organism.
Class: Metabolism > Biosynthesis of other secondary metabolites

Reactions:
* L-Tyrosine <=> 3-(4-Hydroxyphenyl)pyruvate. L-Tyrosine + 2-Oxoglutarate <=> 3-(4-Hydroxyphenyl)pyruvate + L-Glutamate (R00734, EC 2.6.1.1, 2.6.1.57, 2.6.1.9). Catalysed by aspartate aminotransferase: Ssed_2301; histidinol-phosphate aminotransferase: Ssed_2543; aromatic-amino-acid transaminase: Ssed_2225.
* Prephenate => 3-(4-Hydroxyphenyl)pyruvate. Prephenate + NAD+ <=> 3-(4-Hydroxyphenyl)pyruvate + CO2 + NADH + H+ (R01728, EC 1.3.1.12). Catalysed by chorismate mutase / prephenate dehydrogenase: Ssed_1164.
